L-histidine biosynthesis in Moraxella lacunata

Class: Amino-acid biosynthesis. Proteins placed by automatic annotation (unreviewed entries).

Sub-pathway: L-histidine from 5-phospho-alpha-D-ribose 1-diphosphate
Step 1 of 9: ATP phosphoribosyltransferase (EC 2.4.2.17). Genes: hisG (NCTC7911_02610, A0A378QJW4)
  1-(5-phospho-beta-D-ribosyl)-ATP + diphosphate = 5-phospho-alpha-D-ribose 1-diphosphate + ATP [RHEA:18473]
Step 3 of 9: phosphoribosyl-AMP cyclohydrolase (EC 3.5.4.19); phosphoribosyl-ATP diphosphatase (EC 3.6.1.31). Genes: hisE (NCTC7911_02330, A0A378QJ49)
  1-(5-phospho-beta-D-ribosyl)-5'-AMP + H2O = 1-(5-phospho-beta-D-ribosyl)-5-[(5-phospho-beta-D-ribosylamino)methylideneamino]imidazole-4-carboxamide [RHEA:20049]
  1-(5-phospho-beta-D-ribosyl)-ATP + H2O = 1-(5-phospho-beta-D-ribosyl)-5'-AMP + diphosphate + H(+) [RHEA:22828]
Step 4 of 9: 1-(5-phosphoribosyl)-5-[(5-phosphoribosylamino)methylideneamino]imidazole-4-carboxamide isomerase (EC 5.3.1.16). Genes: hisA (NCTC7911_02605, A0A1V4GTF8)
  1-(5-phospho-beta-D-ribosyl)-5-[(5-phospho-beta-D-ribosylamino)methylideneamino]imidazole-4-carboxamide = 5-[(5-phospho-1-deoxy-D-ribulos-1-ylimino)methylamino]-1-(5-phospho-beta-D-ribosyl)imidazole-4-carboxamide [RHEA:15469]
Step 5 of 9: imidazole glycerol-phosphate synthase (EC 4.3.2.10). Genes: hisF (NCTC7911_02604, A0A378QPB3)
  5-[(5-phospho-1-deoxy-D-ribulos-1-ylimino)methylamino]-1-(5-phospho-beta-D-ribosyl)imidazole-4-carboxamide + L-glutamine = D-erythro-1-(imidazol-4-yl)glycerol 3-phosphate + 5-amino-1-(5-phospho-beta-D-ribosyl)imidazole-4-carboxamide + L-glutamate + H(+) [RHEA:24793]
Step 5 of 9: imidazole glycerol-phosphate synthase (EC 4.3.2.10); glutaminase (EC 3.5.1.2). Genes: hisH (NCTC7911_02606, A0A378QJZ4)
  5-[(5-phospho-1-deoxy-D-ribulos-1-ylimino)methylamino]-1-(5-phospho-beta-D-ribosyl)imidazole-4-carboxamide + L-glutamine = D-erythro-1-(imidazol-4-yl)glycerol 3-phosphate + 5-amino-1-(5-phospho-beta-D-ribosyl)imidazole-4-carboxamide + L-glutamate + H(+) [RHEA:24793]
  L-glutamine + H2O = L-glutamate + NH4(+) [RHEA:15889]
Step 6 of 9: imidazoleglycerol-phosphate dehydratase (EC 4.2.1.19); histidinol-phosphatase (EC 3.1.3.15). Genes: hisB (NCTC7911_02607, A0A378QJX7)
  D-erythro-1-(imidazol-4-yl)glycerol 3-phosphate = 3-(imidazol-4-yl)-2-oxopropyl phosphate + H2O [RHEA:11040]
  L-histidinol phosphate + H2O = L-histidinol + phosphate [RHEA:14465]
Step 7 of 9: histidinol-phosphate transaminase (EC 2.6.1.9). Genes: hisC (NCTC7911_02608, A0A378QJW6)
  L-histidinol phosphate + 2-oxoglutarate = 3-(imidazol-4-yl)-2-oxopropyl phosphate + L-glutamate [RHEA:23744]
Step 9 of 9: histidinol dehydrogenase (EC 1.1.1.23). Genes: hisD (NCTC7911_02609, A0A378QK88)
  L-histidinol + 2 NAD(+) + H2O = L-histidine + 2 NADH + 3 H(+) [RHEA:20641]
